Protoheme biosynthesis in Achromobacter pulmonis

Class: Porphyrin-containing compound metabolism. Proteins placed by automatic annotation (unreviewed entries).

Sub-pathway: protoheme from protoporphyrin-IX
Step 1 of 1: protoporphyrin ferrochelatase (EC 4.98.1.1); coproporphyrin ferrochelatase (EC 4.99.1.9). Genes: hemH (C1I89_19310, A0A2N8KFZ0), hemH (LMG26788_02613, A0A6S7DYQ7)
  heme b + 2 H(+) = protoporphyrin IX + Fe(2+) [RHEA:22584]
  Fe-coproporphyrin III + 2 H(+) = coproporphyrin III + Fe(2+) [RHEA:49572]

Not placed at a step:
Other members. Genes: C1I89_22810 (A0A2N8KDX2), LMG26788_02353 (A0A6S7CU86)
